Glutathione metabolism - Rhizobium ruizarguesonis
KEGG pathway rrg00480
Organism: Rhizobium ruizarguesonis (Prokaryotes > Bacteria > Alphaproteobacteria > Rhizobium)
The steps and any description are KEGG's general ones. This genome's genes are matched to them by orthology.
Class: Metabolism > Metabolism of other amino acids

[Glutathione biosynthesis, glutamate => glutathione (module M00118, complete in this genome)]
Step 1: L-Glutamate => gamma-L-Glutamyl-L-cysteine. ATP + L-Glutamate + L-Cysteine <=> ADP + Orthophosphate + gamma-L-Glutamyl-L-cysteine (R00894, EC 6.3.2.2). Catalysed by glutamate---cysteine ligase: J3P73_04920.
Step 2: gamma-L-Glutamyl-L-cysteine => Glutathione. ATP + gamma-L-Glutamyl-L-cysteine + Glycine <=> ADP + Orthophosphate + Glutathione (R00497, EC 6.3.2.3). Catalysed by glutathione synthase: gshB (J3P73_01980).

[Further reactions]
* 5-Oxoproline => L-Glutamate. ATP + 5-Oxoproline + 2 H2O <=> ADP + Orthophosphate + L-Glutamate (R00251, EC 3.5.2.9). Catalysed by 5-oxoprolinase (ATP-hydrolysing) subunit A: J3P73_12550, J3P73_34010; 5-oxoprolinase (ATP-hydrolysing) subunit C: J3P73_12540, J3P73_34015.
* NADPH + Glutathione disulfide => NADP+ + Glutathione. 2 Glutathione + NADP+ <=> Glutathione disulfide + NADPH + H+ (R00115, EC 1.8.1.7). Catalysed by glutathione reductase (NADPH): gor (J3P73_13710).
* Glutathione => Glutathione disulfide. Hydrogen peroxide + 2 Glutathione <=> Glutathione disulfide + 2 H2O (R00274, EC 1.11.1.9). Catalysed by glutathione peroxidase: J3P73_09500.
* Glutathione => Cys-Gly + L-Glutamate. Glutathione + H2O <=> Cys-Gly + L-Glutamate (R00494, EC 3.4.19.13). Catalysed by gamma-glutamyltranspeptidase / glutathione hydrolase: ggt (J3P73_20935), J3P73_23645, ggt (J3P73_25645).
* Cys-Gly => Glycine + L-Cysteine. Cys-Gly + H2O <=> L-Cysteine + Glycine (R00899, EC 3.4.11.1, 3.4.11.2). Catalysed by leucyl aminopeptidase: J3P73_01375, J3P73_08810; aminopeptidase N: pepN (J3P73_08145).
* Glutathione + L-Amino acid => (5-L-Glutamyl)-L-amino acid + Cys-Gly. Glutathione + L-Amino acid <=> Cys-Gly + (5-L-Glutamyl)-L-amino acid (R01262, EC 2.3.2.2). Catalysed by gamma-glutamyltranspeptidase / glutathione hydrolase: ggt, J3P73_23645.
* RX + Glutathione => R-S-Glutathione. RX + Glutathione <=> Halide + R-S-Glutathione (R03522, EC 2.5.1.18). Catalysed by glutathione S-transferase: J3P73_01715, J3P73_01890, J3P73_02035, J3P73_02830, J3P73_06265, J3P73_07220, J3P73_07240, gstA (J3P73_07580), J3P73_08035, J3P73_08135, J3P73_08910, J3P73_13430, J3P73_14070, J3P73_15335, J3P73_23890, J3P73_28845, J3P73_29725, J3P73_30445, J3P73_33460.
* R-S-Glutathione => R-S-Cysteinylglycine + L-Glutamate. R-S-Glutathione + H2O <=> R-S-Cysteinylglycine + L-Glutamate (R03916, EC 2.3.2.2). Catalysed by gamma-glutamyltranspeptidase / glutathione hydrolase: ggt, J3P73_23645.
* R-S-Cysteinylglycine => S-Substituted L-cysteine + Glycine. R-S-Cysteinylglycine + H2O <=> S-Substituted L-cysteine + Glycine (R04951, EC 3.4.11.1, 3.4.11.2). Catalysed by leucyl aminopeptidase: J3P73_01375, J3P73_08810; aminopeptidase N: pepN.
* Glutathione <=> Cys-Gly + 5-Oxoproline (R11861, EC 4.3.2.7). Catalysed by glutathione-specific gamma-glutamylcyclotransferase: J3P73_22445, J3P73_31775.
* Glutathione => Glutathione disulfide. 2 Glutathione + ROOH <=> Glutathione disulfide + H2O + ROH (R12578, EC 1.11.1.27). Catalysed by glutaredoxin/glutathione-dependent peroxiredoxin: J3P73_05840.
* NADP+ => NADPH. Isocitrate + NADP+ <=> 2-Oxoglutarate + CO2 + NADPH + H+ (R00267, EC 1.1.1.42). Catalysed by isocitrate dehydrogenase: J3P73_13420, J3P73_35190.
* NADP+ => NADPH. 6-Phospho-D-gluconate + NADP+ <=> D-Ribulose 5-phosphate + CO2 + NADPH + H+ (R01528, EC 1.1.1.44). Catalysed by 6-phosphogluconate dehydrogenase: gndA (J3P73_14320), gnd (J3P73_20640).
* NADP+ => NADPH. beta-D-Glucose 6-phosphate + NADP+ <=> D-Glucono-1,5-lactone 6-phosphate + NADPH + H+ (R02736, EC 1.1.1.363, 1.1.1.49). Catalysed by glucose-6-phosphate 1-dehydrogenase: zwf (J3P73_04360), J3P73_07375, zwf (J3P73_26865).
* L-Ornithine => Putrescine. L-Ornithine <=> Putrescine + CO2 (R00670, EC 4.1.1.17). Catalysed by ornithine decarboxylase: J3P73_21495.

[Modules complete in this genome]
* Glutathione biosynthesis, glutamate => glutathione (M00118)
